Coenzyme A biosynthesis in Corynebacterium auriscanis

Class: Cofactor biosynthesis. Proteins placed by automatic annotation (unreviewed entries).

Sub-pathway: CoA from (R)-pantothenate
Step 1 of 5: pantothenate kinase (EC 2.7.1.33). Genes: coaA (MA47_10630, A0A0A2DMC9)
  (R)-pantothenate + ATP = (R)-4'-phosphopantothenate + ADP + H(+) [RHEA:16373]
Step 3 of 5: phosphopantothenoylcysteine decarboxylase (EC 4.1.1.36); phosphopantothenate--cysteine ligase (CTP) (EC 6.3.2.5). Genes: coaBC (MA47_01450, A0A0A2DJB2)
  N-[(R)-4-phosphopantothenoyl]-L-cysteine + H(+) = (R)-4'-phosphopantetheine + CO2 [RHEA:16793]
  (R)-4'-phosphopantothenate + L-cysteine + CTP = N-[(R)-4-phosphopantothenoyl]-L-cysteine + CMP + diphosphate + H(+) [RHEA:19397]
Step 4 of 5: pantetheine-phosphate adenylyltransferase (EC 2.7.7.3). Genes: coaD (MA47_07855, A0A0A2DNE6)
  (R)-4'-phosphopantetheine + ATP + H(+) = 3'-dephospho-CoA + diphosphate [RHEA:19801]
Step 5 of 5: dephospho-CoA kinase (EC 2.7.1.24). Genes: coaE (MA47_03015, A0A0A2DMY1)
  3'-dephospho-CoA + ATP = ADP + CoA + H(+) [RHEA:18245]
